L-alanine biosynthesis III

Organism: Arabidopsis thaliana Ler
Source: LerCyc enzyme list, placed on PMN pathways by enzyme name (computationally predicted pathway/genome database)

Identifier: PWY0-1021
Pathway class: L-alanine Biosynthesis
Evidence in the reference record: experimental

Summary (from the reference record of this pathway):
General background: The formation of alanine, one of the most abundant amino acids in plants can be synthesized in plants via two pathways; the formation of alanine from pyruvate (see L-alanine biosynthesis II) and the usage of L-cysteine as a substrate to produce L-alanine and elemental sulfur (this pathway). The enzyme catalyzing the latter, i.e. cysteine desulfurases are essential enzymes which have been found to be required in all living organisms for the synthesis of iron-sulfur (Fe-S) clusters (for review see [PMID 15951221]). Beside the formation of those Fe-S clusters the cysteine desulfurases are involved in a number of more unspecific functions through their sulfur transferase activity. Most notably is their involvement in the PWY-5354-ARA and superpathway of thiamine diphosphate biosynthesis I which constitute cofactors essential for numerous reactions in plants (e.g. [PMID 11578927] as well as their participation in photosynthetic processes About the pathway: Arabidopsis thaliana contains two cysteine desulfurases located in mitochondria and chloroplasts. The plastidic cysteine desulfurase, i.e. NFS2 (AT1G08490) has been investigated in some detail revealing the involvement of the enzyme in Fe-S cluster biosynthesis and/or Selenium metabolism [PMID 12033984] [PMID 12427997]. The mitochondrial form of cysteine desulfurase, i.e. NFS1 (AT5G65720) has been discussed as a proof for the existence of a conserved Fe/S-cluster biosynthesis in mitochondria which is probably linked to intracellular iron homeostasis [PMID 11158531]. Proteins involved in the sulfur (SUF) protein-mediated Fe-S cluster biogenesis such as AtSufE have been shown to induce both the mitochondrial and the plastidic form of cysteine desulfursase [PMID 16437155]. Silencing of the plastidic cysteine desulfurase did not influence the mitochondrial form corroborating the finding that mitochondria and chloroplasts have separate, crucial cysteine desulfurases and Fe-S cluster assembly mechanisms [PMID 17372218].

Steps:
1. L-cysteine + an [L-cysteine desulfurase]-L-cysteine <=> L-alanine + an [L-cysteine desulfurase]-S-sulfanyl-L-cysteine (EC 2.8.1.7; RXN0-308)
   enzyme: L-cysteine:[protein cysteine] sulfurtransferase, encoded by GENE-AXX17_AT1G45500, GENE-AXX17_AT5G65600, GENE-AXX17_AT1G08320

Genes (3): GENE-AXX17_AT1G45500, GENE-AXX17_AT5G65600, GENE-AXX17_AT1G08320
